L-methionine biosynthesis via salvage pathway in Imshaugia aleurites

Class: Amino-acid biosynthesis. Proteins placed by automatic annotation (unreviewed entries).

Sub-pathway: S-methyl-5-thio-alpha-D-ribose 1-phosphate from S-methyl-5'-thioadenosine (phosphorylase route)
Step 1 of 1: S-methyl-5'-thioadenosine phosphorylase (EC 2.4.2.28). Genes: IMSHALPRED_005635 (A0A8H3FCR8)
  S-methyl-5'-thioadenosine + phosphate = 5-(methylsulfanyl)-alpha-D-ribose 1-phosphate + adenine [RHEA:11852]

Sub-pathway: L-methionine from S-methyl-5-thio-alpha-D-ribose 1-phosphate
Step 1 of 6: S-methyl-5-thioribose-1-phosphate isomerase (EC 5.3.1.23). Genes: MRI1 (IMSHALPRED_002689, A0A8H3IEN4)
  5-(methylsulfanyl)-alpha-D-ribose 1-phosphate = 5-(methylsulfanyl)-D-ribulose 1-phosphate [RHEA:19989]
Step 2 of 6: methylthioribulose 1-phosphate dehydratase (EC 4.2.1.109). Genes: MDE1 (IMSHALPRED_009349, A0A8H3ITY1)
  5-(methylsulfanyl)-D-ribulose 1-phosphate = 5-methylsulfanyl-2,3-dioxopentyl phosphate + H2O [RHEA:15549]
Step 5 of 6: acireductone dioxygenase (Ni(2+)-requiring) (EC 1.13.11.53); acireductone dioxygenase (Fe(2+)-requiring) (EC 1.13.11.54). Genes: ADI1_1 (IMSHALPRED_004540, A0A8H3I8T8)
  1,2-dihydroxy-5-(methylsulfanyl)pent-1-en-3-one + O2 = 3-(methylsulfanyl)propanoate + CO + formate + 2 H(+) [RHEA:14161]
  1,2-dihydroxy-5-(methylsulfanyl)pent-1-en-3-one + O2 = 4-methylsulfanyl-2-oxobutanoate + formate + 2 H(+) [RHEA:24504]
Step 5 of 6: acireductone dioxygenase (Fe(2+)-requiring) (EC 1.13.11.54); acireductone dioxygenase (Ni(2+)-requiring) (EC 1.13.11.53). Genes: ADI1_2 (IMSHALPRED_007312, A0A8H3IV03)
  1,2-dihydroxy-5-(methylsulfanyl)pent-1-en-3-one + O2 = 4-methylsulfanyl-2-oxobutanoate + formate + 2 H(+) [RHEA:24504]
  1,2-dihydroxy-5-(methylsulfanyl)pent-1-en-3-one + O2 = 3-(methylsulfanyl)propanoate + CO + formate + 2 H(+) [RHEA:14161]
